Thecc1EG016719 targets
Theobroma cacao, PlantRegMap

Method: promoter scan with the factor's binding motif, no further support

Genes with the motif in their promoter (869):
Thecc1EG000019, Thecc1EG000047, Thecc1EG000054, Thecc1EG000060, Thecc1EG000106, Thecc1EG000107, Thecc1EG000114, Thecc1EG000159, Thecc1EG000200, Thecc1EG000231, Thecc1EG000232, Thecc1EG000274, Thecc1EG000387, Thecc1EG000392, Thecc1EG000404, Thecc1EG000410, Thecc1EG000436, Thecc1EG000439, Thecc1EG000595, Thecc1EG000632, Thecc1EG000645, Thecc1EG000723, Thecc1EG000760, Thecc1EG000763, Thecc1EG000794,
Thecc1EG000829, Thecc1EG000876, Thecc1EG000898, Thecc1EG000926, Thecc1EG001031, Thecc1EG001034, Thecc1EG001038, Thecc1EG001050, Thecc1EG001112, Thecc1EG001113, Thecc1EG001123, Thecc1EG001147, Thecc1EG001207, Thecc1EG001244, Thecc1EG001405, Thecc1EG001499, Thecc1EG001502, Thecc1EG001525, Thecc1EG001581, Thecc1EG001595, Thecc1EG001626, Thecc1EG001752, Thecc1EG001909, Thecc1EG001913, Thecc1EG001933,
Thecc1EG001947, Thecc1EG001978, Thecc1EG002019, Thecc1EG002034, Thecc1EG002125, Thecc1EG002134, Thecc1EG002244, Thecc1EG002383, Thecc1EG002390, Thecc1EG002410, Thecc1EG002514, Thecc1EG002587, Thecc1EG002589, Thecc1EG002679, Thecc1EG002708, Thecc1EG002725, Thecc1EG002767, Thecc1EG002784, Thecc1EG002857, Thecc1EG002982, Thecc1EG003025, Thecc1EG003029, Thecc1EG003206, Thecc1EG003298, Thecc1EG003560,
Thecc1EG003585, Thecc1EG003843, Thecc1EG003939, Thecc1EG003961, Thecc1EG003989, Thecc1EG003990, Thecc1EG004291, Thecc1EG004323, Thecc1EG004335, Thecc1EG004350, Thecc1EG004361, Thecc1EG004362, Thecc1EG004432, Thecc1EG004436, Thecc1EG004444, Thecc1EG004622, Thecc1EG004638, Thecc1EG004683, Thecc1EG004726, Thecc1EG004734, Thecc1EG004748, Thecc1EG004770, Thecc1EG004773, Thecc1EG004817, Thecc1EG004829,
Thecc1EG004831, Thecc1EG004842, Thecc1EG004899, Thecc1EG005034, Thecc1EG005111, Thecc1EG005115, Thecc1EG005165, Thecc1EG005203, Thecc1EG005210, Thecc1EG005211, Thecc1EG005262, Thecc1EG005265, Thecc1EG005289, Thecc1EG005310, Thecc1EG005361, Thecc1EG005416, Thecc1EG005424, Thecc1EG005448, Thecc1EG005470, Thecc1EG005490, Thecc1EG005620, Thecc1EG005654, Thecc1EG005655, Thecc1EG005695, Thecc1EG005812,
Thecc1EG005813, Thecc1EG005839, Thecc1EG005885, Thecc1EG005907, Thecc1EG005921, Thecc1EG005922, Thecc1EG005935, Thecc1EG006066, Thecc1EG006067, Thecc1EG006072, Thecc1EG006097, Thecc1EG006156, Thecc1EG006167, Thecc1EG006231, Thecc1EG006331, Thecc1EG006377, Thecc1EG006435, Thecc1EG006494, Thecc1EG006534, Thecc1EG006589, Thecc1EG006622, Thecc1EG006623, Thecc1EG006636, Thecc1EG006637, Thecc1EG006650,
Thecc1EG006731, Thecc1EG006826, Thecc1EG006827, Thecc1EG006835, Thecc1EG006871, Thecc1EG006878, Thecc1EG006992, Thecc1EG007061, Thecc1EG007069, Thecc1EG007096, Thecc1EG007097, Thecc1EG007172, Thecc1EG007242, Thecc1EG007313, Thecc1EG007338, Thecc1EG007360, Thecc1EG007362, Thecc1EG007364, Thecc1EG007367, Thecc1EG007369, Thecc1EG007370, Thecc1EG007398, Thecc1EG007481, Thecc1EG007483, Thecc1EG007494,
Thecc1EG007523, Thecc1EG007544, Thecc1EG007545, Thecc1EG007556, Thecc1EG007601, Thecc1EG007688, Thecc1EG007700, Thecc1EG007747, Thecc1EG007748, Thecc1EG007767, Thecc1EG007817, Thecc1EG007843, Thecc1EG007894, Thecc1EG007931, Thecc1EG007949, Thecc1EG007967, Thecc1EG008088, Thecc1EG008127, Thecc1EG008182, Thecc1EG008187, Thecc1EG008249, Thecc1EG008354, Thecc1EG008355, Thecc1EG008493, Thecc1EG008611,
Thecc1EG008614, Thecc1EG008799, Thecc1EG008820, Thecc1EG008873, Thecc1EG009409, Thecc1EG009464, Thecc1EG009590, Thecc1EG010105, Thecc1EG010158, Thecc1EG010269, Thecc1EG010432, Thecc1EG010446, Thecc1EG010487, Thecc1EG010532, Thecc1EG010559, Thecc1EG010658, Thecc1EG010661, Thecc1EG010688, Thecc1EG010689, Thecc1EG010749, Thecc1EG010764, Thecc1EG010868, Thecc1EG010912, Thecc1EG010968, Thecc1EG010986,
Thecc1EG011149, Thecc1EG011293, Thecc1EG011303, Thecc1EG011313, Thecc1EG011586, Thecc1EG011625, Thecc1EG011715, Thecc1EG011752, Thecc1EG011777, Thecc1EG011789, Thecc1EG011817, Thecc1EG011960, Thecc1EG011974, Thecc1EG012037, Thecc1EG012043, Thecc1EG012091, Thecc1EG012102, Thecc1EG012216, Thecc1EG012217, Thecc1EG012230, Thecc1EG012233, Thecc1EG012246, Thecc1EG012280, Thecc1EG012290, Thecc1EG012371,
Thecc1EG012425, Thecc1EG012585, Thecc1EG012601, Thecc1EG012666, Thecc1EG012700, Thecc1EG012838, Thecc1EG012913, Thecc1EG013430, Thecc1EG013719, Thecc1EG013820, Thecc1EG013940, Thecc1EG014044, Thecc1EG014170, Thecc1EG014278, Thecc1EG014279, Thecc1EG014327, Thecc1EG014337, Thecc1EG014374, Thecc1EG014388, Thecc1EG014439, Thecc1EG014462, Thecc1EG014507, Thecc1EG014525, Thecc1EG014608, Thecc1EG014630,
Thecc1EG014657, Thecc1EG014847, Thecc1EG014873, Thecc1EG014935, Thecc1EG014956, Thecc1EG015028, Thecc1EG015054, Thecc1EG015114, Thecc1EG015116, Thecc1EG015169, Thecc1EG015228, Thecc1EG015242, Thecc1EG015245, Thecc1EG015342, Thecc1EG015343, Thecc1EG015349, Thecc1EG015365, Thecc1EG015368, Thecc1EG015413, Thecc1EG015439, Thecc1EG015479, Thecc1EG015493, Thecc1EG015513, Thecc1EG015545, Thecc1EG015669,
Thecc1EG015687, Thecc1EG015723, Thecc1EG015753, Thecc1EG015799, Thecc1EG015835, Thecc1EG015877, Thecc1EG015916, Thecc1EG015936, Thecc1EG016022, Thecc1EG016075, Thecc1EG016078, Thecc1EG016098, Thecc1EG016110, Thecc1EG016117, Thecc1EG016119, Thecc1EG016161, Thecc1EG016169, Thecc1EG016208, Thecc1EG016211, Thecc1EG016255, Thecc1EG016294, Thecc1EG016346, Thecc1EG016395, Thecc1EG016396, Thecc1EG016486,
Thecc1EG016500, Thecc1EG016514, Thecc1EG016525, Thecc1EG016526, Thecc1EG016550, Thecc1EG016568, Thecc1EG016574, Thecc1EG016591, Thecc1EG016647, Thecc1EG016657, Thecc1EG016670, Thecc1EG016675, Thecc1EG016738, Thecc1EG016747, Thecc1EG016862, Thecc1EG016863, Thecc1EG016872, Thecc1EG016877, Thecc1EG016889, Thecc1EG016894, Thecc1EG016953, Thecc1EG017038, Thecc1EG017075, Thecc1EG017093, Thecc1EG017094,
Thecc1EG017121, Thecc1EG017232, Thecc1EG017242, Thecc1EG017248, Thecc1EG017384, Thecc1EG017553, Thecc1EG017705, Thecc1EG017765, Thecc1EG017838, Thecc1EG018116, Thecc1EG018487, Thecc1EG018503, Thecc1EG018599, Thecc1EG018621, Thecc1EG018651, Thecc1EG018655, Thecc1EG018774, Thecc1EG018776, Thecc1EG018855, Thecc1EG018979, Thecc1EG019033, Thecc1EG019109, Thecc1EG019116, Thecc1EG019173, Thecc1EG019177,
Thecc1EG019212, Thecc1EG019500, Thecc1EG019518, Thecc1EG019522, Thecc1EG019537, Thecc1EG019544, Thecc1EG019547, Thecc1EG019729, Thecc1EG019731, Thecc1EG019735, Thecc1EG019925, Thecc1EG019986, Thecc1EG020019, Thecc1EG020020, Thecc1EG020022, Thecc1EG020095, Thecc1EG020097, Thecc1EG020154, Thecc1EG020156, Thecc1EG020211, Thecc1EG020234, Thecc1EG020249, Thecc1EG020357, Thecc1EG020377, Thecc1EG020399,
Thecc1EG020548, Thecc1EG020586, Thecc1EG020698, Thecc1EG020734, Thecc1EG020778, Thecc1EG020786, Thecc1EG020868, Thecc1EG020871, Thecc1EG021051, Thecc1EG021052, Thecc1EG021106, Thecc1EG021130, Thecc1EG021133, Thecc1EG021180, Thecc1EG021218, Thecc1EG021221, Thecc1EG021239, Thecc1EG021304, Thecc1EG021323, Thecc1EG021349, Thecc1EG021362, Thecc1EG021387, Thecc1EG021442, Thecc1EG021450, Thecc1EG021529,
Thecc1EG021578, Thecc1EG021581, Thecc1EG021686, Thecc1EG021706, Thecc1EG021733, Thecc1EG021741, Thecc1EG021764, Thecc1EG021785, Thecc1EG021834, Thecc1EG021843, Thecc1EG021921, Thecc1EG021986, Thecc1EG022011, Thecc1EG022014, Thecc1EG022073, Thecc1EG022083, Thecc1EG022087, Thecc1EG022105, Thecc1EG022168, Thecc1EG022181, Thecc1EG022198, Thecc1EG022296, Thecc1EG022355, Thecc1EG022364, Thecc1EG022372,
Thecc1EG022380, Thecc1EG022397, Thecc1EG022433, Thecc1EG022481, Thecc1EG022496, Thecc1EG022515, Thecc1EG022516, Thecc1EG022545, Thecc1EG022617, Thecc1EG022664, Thecc1EG022797, Thecc1EG022920, Thecc1EG022942, Thecc1EG022967, Thecc1EG023155, Thecc1EG023509, Thecc1EG023690, Thecc1EG023896, Thecc1EG023904, Thecc1EG023910, Thecc1EG023926, Thecc1EG023960, Thecc1EG024034, Thecc1EG024183, Thecc1EG024356,
Thecc1EG024509, Thecc1EG024563, Thecc1EG024585, Thecc1EG024604, Thecc1EG024758, Thecc1EG024761, Thecc1EG024844, Thecc1EG024853, Thecc1EG024864, Thecc1EG024866, Thecc1EG024871, Thecc1EG024872, Thecc1EG024932, Thecc1EG024957, Thecc1EG024960, Thecc1EG025005, Thecc1EG025125, Thecc1EG025136, Thecc1EG025140, Thecc1EG025179, Thecc1EG025196, Thecc1EG025211, Thecc1EG025212, Thecc1EG025221, Thecc1EG025324,
Thecc1EG025514, Thecc1EG025523, Thecc1EG025557, Thecc1EG025567, Thecc1EG025637, Thecc1EG025648, Thecc1EG025653, Thecc1EG025765, Thecc1EG025849, Thecc1EG025992, Thecc1EG026253, Thecc1EG026403, Thecc1EG026473, Thecc1EG026572, Thecc1EG026670, Thecc1EG026671, Thecc1EG026730, Thecc1EG026767, Thecc1EG026943, Thecc1EG026990, Thecc1EG027109, Thecc1EG027145, Thecc1EG027169, Thecc1EG027350, Thecc1EG027403,
Thecc1EG027427, Thecc1EG027489, Thecc1EG027507, Thecc1EG027548, Thecc1EG027550, Thecc1EG027659, Thecc1EG028016, Thecc1EG028027, Thecc1EG028587, Thecc1EG028672, Thecc1EG028696, Thecc1EG028718, Thecc1EG028726, Thecc1EG028740, Thecc1EG028760, Thecc1EG028764, Thecc1EG028765, Thecc1EG028869, Thecc1EG028884, Thecc1EG028908, Thecc1EG028922, Thecc1EG028939, Thecc1EG028984, Thecc1EG029087, Thecc1EG029091,
Thecc1EG029119, Thecc1EG029120, Thecc1EG029145, Thecc1EG029209, Thecc1EG029290, Thecc1EG029291, Thecc1EG029357, Thecc1EG029533, Thecc1EG029562, Thecc1EG029694, Thecc1EG029783, Thecc1EG029784, Thecc1EG029870, Thecc1EG029918, Thecc1EG029931, Thecc1EG030008, Thecc1EG030010, Thecc1EG030017, Thecc1EG030034, Thecc1EG030060, Thecc1EG030184, Thecc1EG030193, Thecc1EG030194, Thecc1EG030196, Thecc1EG030261,
Thecc1EG030263, Thecc1EG030317, Thecc1EG030340, Thecc1EG030341, Thecc1EG030350, Thecc1EG030403, Thecc1EG030425, Thecc1EG030448, Thecc1EG030465, Thecc1EG030503, Thecc1EG030515, Thecc1EG030529, Thecc1EG030571, Thecc1EG030609, Thecc1EG030629, Thecc1EG030632, Thecc1EG030735, Thecc1EG030751, Thecc1EG030776, Thecc1EG030779, Thecc1EG030838, Thecc1EG030911, Thecc1EG030993, Thecc1EG031068, Thecc1EG031293,
Thecc1EG031319, Thecc1EG031325, Thecc1EG031332, Thecc1EG031348, Thecc1EG031363, Thecc1EG031364, Thecc1EG031382, Thecc1EG031384, Thecc1EG031438, Thecc1EG031607, Thecc1EG031729, Thecc1EG031765, Thecc1EG031867, Thecc1EG032085, Thecc1EG032142, Thecc1EG032232, Thecc1EG032332, Thecc1EG032394, Thecc1EG032411, Thecc1EG032532, Thecc1EG032673, Thecc1EG032992, Thecc1EG033021, Thecc1EG033158, Thecc1EG033194,
Thecc1EG033215, Thecc1EG033235, Thecc1EG033385, Thecc1EG033437, Thecc1EG033452, Thecc1EG033484, Thecc1EG033493, Thecc1EG033795, Thecc1EG033832, Thecc1EG033926, Thecc1EG033927, Thecc1EG033973, Thecc1EG033974, Thecc1EG033984, Thecc1EG034078, Thecc1EG034087, Thecc1EG034120, Thecc1EG034124, Thecc1EG034126, Thecc1EG034128, Thecc1EG034167, Thecc1EG034168, Thecc1EG034191, Thecc1EG034194, Thecc1EG034206,
Thecc1EG034230, Thecc1EG034231, Thecc1EG034232, Thecc1EG034242, Thecc1EG034248, Thecc1EG034267, Thecc1EG034286, Thecc1EG034305, Thecc1EG034316, Thecc1EG034347, Thecc1EG034366, Thecc1EG034402, Thecc1EG034410, Thecc1EG034417, Thecc1EG034458, Thecc1EG034578, Thecc1EG034579, Thecc1EG034580, Thecc1EG034653, Thecc1EG034670, Thecc1EG034686, Thecc1EG034725, Thecc1EG034727, Thecc1EG034795, Thecc1EG034814,
Thecc1EG034835, Thecc1EG034902, Thecc1EG034903, Thecc1EG034905, Thecc1EG034973, Thecc1EG034974, Thecc1EG035002, Thecc1EG035006, Thecc1EG035015, Thecc1EG035054, Thecc1EG035071, Thecc1EG035072, Thecc1EG035091, Thecc1EG035118, Thecc1EG035147, Thecc1EG035186, Thecc1EG035199, Thecc1EG035212, Thecc1EG035250, Thecc1EG035251, Thecc1EG035316, Thecc1EG035418, Thecc1EG035422, Thecc1EG035505, Thecc1EG035660,
Thecc1EG035745, Thecc1EG035808, Thecc1EG036074, Thecc1EG036313, Thecc1EG036317, Thecc1EG036391, Thecc1EG036395, Thecc1EG036644, Thecc1EG036660, Thecc1EG036678, Thecc1EG036827, Thecc1EG036874, Thecc1EG036992, Thecc1EG037020, Thecc1EG037038, Thecc1EG037044, Thecc1EG037050, Thecc1EG037071, Thecc1EG037085, Thecc1EG037109, Thecc1EG037153, Thecc1EG037237, Thecc1EG037289, Thecc1EG037290, Thecc1EG037369,
Thecc1EG037382, Thecc1EG037385, Thecc1EG037484, Thecc1EG037486, Thecc1EG037487, Thecc1EG037501, Thecc1EG037517, Thecc1EG037521, Thecc1EG037549, Thecc1EG037570, Thecc1EG037635, Thecc1EG037661, Thecc1EG037693, Thecc1EG037740, Thecc1EG037776, Thecc1EG037799, Thecc1EG037814, Thecc1EG037853, Thecc1EG037874, Thecc1EG037888, Thecc1EG037969, Thecc1EG038031, Thecc1EG038054, Thecc1EG038080, Thecc1EG038126,
Thecc1EG038147, Thecc1EG038168, Thecc1EG038175, Thecc1EG038182, Thecc1EG038254, Thecc1EG038277, Thecc1EG038294, Thecc1EG038418, Thecc1EG038435, Thecc1EG038803, Thecc1EG038889, Thecc1EG039415, Thecc1EG039662, Thecc1EG039688, Thecc1EG039709, Thecc1EG039775, Thecc1EG039897, Thecc1EG039967, Thecc1EG039972, Thecc1EG040027, Thecc1EG040038, Thecc1EG040533, Thecc1EG040601, Thecc1EG040723, Thecc1EG040725,
Thecc1EG040748, Thecc1EG041025, Thecc1EG041084, Thecc1EG041125, Thecc1EG041423, Thecc1EG041427, Thecc1EG041478, Thecc1EG041515, Thecc1EG041583, Thecc1EG041606, Thecc1EG041629, Thecc1EG041650, Thecc1EG041658, Thecc1EG041697, Thecc1EG041736, Thecc1EG041796, Thecc1EG041874, Thecc1EG041875, Thecc1EG041885, Thecc1EG041898, Thecc1EG041920, Thecc1EG042055, Thecc1EG042065, Thecc1EG042138, Thecc1EG042139,
Thecc1EG042164, Thecc1EG042175, Thecc1EG042176, Thecc1EG042361, Thecc1EG042382, Thecc1EG042426, Thecc1EG042480, Thecc1EG042481, Thecc1EG042505, Thecc1EG042700, Thecc1EG042713, Thecc1EG042741, Thecc1EG042788, Thecc1EG042860, Thecc1EG042862, Thecc1EG042924, Thecc1EG042967, Thecc1EG042970, Thecc1EG043038, Thecc1EG043096, Thecc1EG043153, Thecc1EG043179, Thecc1EG043206, Thecc1EG043275, Thecc1EG043454,
Thecc1EG043657, Thecc1EG043659, Thecc1EG044386, Thecc1EG044398, Thecc1EG044434, Thecc1EG044651, Thecc1EG044729, Thecc1EG044775, Thecc1EG044903, Thecc1EG044941, Thecc1EG045037, Thecc1EG045121, Thecc1EG045274, Thecc1EG045304, Thecc1EG045335, Thecc1EG045336, Thecc1EG045403, Thecc1EG045425, Thecc1EG045438, Thecc1EG045888, Thecc1EG046320, Thecc1EG046338, Thecc1EG046409, Thecc1EG046412, Thecc1EG046423,
Thecc1EG046671, Thecc1EG046703, Thecc1EG046722, Thecc1EG046768, Thecc1EG046785, Thecc1EG046789, Thecc1EG046831, Thecc1EG046866, Thecc1EG046907, Thecc1EG046918, Thecc1EG046922, Thecc1EG046954, Thecc1EG046985, Thecc1EG046996, Thecc1EG047022, Thecc1EG047034, Thecc1EG047057, Thecc1EG047059, Thecc1EG047097
